Gibberellin signaling

Organism: Setaria italica
Source: Plant Reactome R-SIT-5679411; GO: gibberellin mediated signaling pathway (GO:0010476)

Inferred computationally, by protein orthology, from the curated rice pathway; names of forms and residue numbers follow that pathway's proteins.

Parent pathway: Hormone signaling, transport, and metabolism

Steps (the source gives no order; links and order are inferred where one step's product is used by another):

Step 1: GID1 binds GA4
Reaction: GA4 [cytosol] + LOC101755384 [cytosol] => GA-GID1 complex [nucleoplasm]
Where:
  GA4 = gibberellin A4
  GA-GID1 complex = complex of GA4, LOC101755384
Leads to: step 3, step 2

Step 2: Transport of GA-GID1 complex to nucleus
Reaction: GA-GID1 complex => GA-GID1 complex
Location: nucleoplasm
Leads to: step 3

Step 3: GA-GID1 complex binds SLR1/DELLA like
Reaction: GA-GID1 complex + LOC101771327 => GID1-GA-DELLA complex
Location: nucleoplasm
Where:
  GID1-GA-DELLA complex = complex of GA-GID1 complex, LOC101771327

Step 4: GID1-GA-DELLA/SLR1/GID2 polyubiquitination and degradation
Reaction: GID1-GA-DELLA/SLR1/ GID2 [nucleoplasm] => polyubquitination and proteosomal degradation of DELLA/SLR1
Where:
  GID1-GA-DELLA/SLR1/ GID2 = complex of GID1-GA-DELLA complex, Ghost homologue of GID 2 (LOC_Os02g36974)

Step 5: IDD-like-regulated transcription
Reaction: IDD like => IDD induced transcription
Location: nucleoplasm
Positive regulators: LOC101771327
Where:
  IDD like = any of LOC101763277, LOC101780840, Homologues of IDD like (LOC_Os01g39110), LOC101777924, LOC101765464, LOC101757375
  Homologues of IDD like (LOC_Os01g39110) = any of LOC101775826, LOC101775008

Step 6: JAZ induced repression of Jasmonic acid responsive transcription
Reaction: JAZ1 like [nucleoplasm] => JAZ induced repression of Jasmonic acid responsive transcription
Where:
  JAZ1 like = any of LOC101781339, LOC101761171, LOC101777785

Step 7: PIF-like-regulated transcription
Reaction: PIF4 like => PIF regulated transcription
Location: nucleoplasm
Where:
  PIF4 like = any of LOC101780784, LOC101784240, LOC101775649

Step 8: BZR/BES-regulated transcription
Reaction: BZR/BES => BZR regulated transcription
Location: nucleoplasm
Negative regulators: LOC101771327
Where:
  BZR/BES = any of LOC101762644, LOC101784740, LOC101756487

Genes (18): LOC101755384, LOC101756487, LOC101757375, LOC101761171, LOC101762644, LOC101763277, LOC101765464, LOC101771327, LOC101775008, LOC101775649, LOC101775826, LOC101777785, LOC101777924, LOC101780784, LOC101780840, LOC101781339, LOC101784240, LOC101784740